Acetyl-CoA biosynthesis in Acetomicrobium hydrogeniformans ATCC BAA-1850

Class: Metabolic intermediate biosynthesis. Proteins placed by automatic annotation (unreviewed entries).

Sub-pathway: acetyl-CoA from acetate
Step 1 of 2: acetate kinase (EC 2.7.2.1). Genes: ackA (HMPREF1705_03202, A0A0T5XC62)
  acetate + ATP = acetyl phosphate + ADP [RHEA:11352]
